Methylglyoxal degradation in Capronia epimyces CBS 606.96

Class: Secondary metabolite metabolism. Proteins placed by automatic annotation (unreviewed entries).

Sub-pathway: (R)-lactate from methylglyoxal
Step 2 of 2: hydroxyacylglutathione hydrolase (EC 3.1.2.6). Genes: A1O3_04897 (W9Y3K3)
  an S-(2-hydroxyacyl)glutathione + H2O = a 2-hydroxy carboxylate + glutathione + H(+) [RHEA:21864]

Not placed at a step:
Other members. Genes: A1O3_01667 (W9YV15)
